Acetyl-CoA biosynthesis in Alkalibacter saccharofermentans DSM 14828

Class: Metabolic intermediate biosynthesis. Proteins placed by automatic annotation (unreviewed entries).

Sub-pathway: acetyl-CoA from acetate
Step 1 of 2: acetate kinase (EC 2.7.2.1). Genes: ackA (SAMN02746064_00074, A0A1M4S5D4), ackA (SAMN02746064_00736, A0A1M4UDZ5)
  acetate + ATP = acetyl phosphate + ADP [RHEA:11352]
